# Phytohormone action > abscisic acid > perception and signalling

Organism: Zea mays
Source: MapMan bin assignment (MapMan store resource 537)

Phytohormone action > abscisic acid > perception and signalling > receptor activities (26):
- LOC103634514 (abscisic acid receptor PYL4-like)
- LOC100383950 (Abscisic acid receptor PYL2)
- Zm00001d002431
- LOC100281468 (uncharacterized LOC100281468)
- LOC100382238 (uncharacterized LOC100382238)
- LOC100193590 (uncharacterized LOC100193590)
- LOC100273694 (uncharacterized LOC100273694)
- LOC100216590 (uncharacterized LOC100216590)
- LOC103630796 (protein phosphatase 2C 53)
- LOC100283932 (protein phosphatase 2C ABI2)
- LOC103631888 (uncharacterized LOC103631888)
- LOC100274679 (uncharacterized LOC100274679)
- LOC100383409 (uncharacterized LOC100383409)
- LOC103634046 (protein FAF-like, chloroplastic)
- LOC100280849 (AT-rich element binding factor 3)
- LOC100284319 (uncharacterized LOC100284319)
- LOC100381549 (uncharacterized LOC100381549)
- Zm00001d002430
- LOC100272864 (uncharacterized LOC100272864)
- LOC109941434 (probable protein phosphatase 2C 6)
- LOC103636093 (probable ADP-ribosylation factor GTPase-activating protein AGD11)
- LOC100281868 (uncharacterized LOC100281868)
- LOC100273048 (CAPIP1)
- LOC100272676 (uncharacterized LOC100272676)
- LOC100501514 (uncharacterized LOC100501514)
- LOC103646020 (abscisic acid receptor PYL5)

Phytohormone action > abscisic acid > perception and signalling > signal transducer (AIP2) (1):
LOC100280915

Phytohormone action > abscisic acid > perception and signalling > signal transducer (KEG) (2):
- LOC103630320 (E3 ubiquitin-protein ligase KEG)
- LOC103635738 (E3 ubiquitin-protein ligase KEG)

Phytohormone action > abscisic acid > perception and signalling > signal transducer (SDIR1) (2):
- LOC100193208 (uncharacterized LOC100193208)
- LOC100280655 (uncharacterized LOC100280655)

Phytohormone action > abscisic acid > perception and signalling > perception modulator (ABAR) (2):
LOC100382191 LOC100383266

Phytohormone action > abscisic acid > perception and signalling > perception modulator (SOAR) (1):
- LOC100274557 (uncharacterized LOC100274557)

Identifier: 11.1.2
Parent bin: Phytohormone action > abscisic acid
Child terms with annotated genes: Phytohormone action > abscisic acid > perception and signalling > receptor activities (26); Phytohormone action > abscisic acid > perception and signalling > signal transducer (AIP2) (1); Phytohormone action > abscisic acid > perception and signalling > signal transducer (KEG) (2); Phytohormone action > abscisic acid > perception and signalling > signal transducer (SDIR1) (2); Phytohormone action > abscisic acid > perception and signalling > perception modulator (ABAR) (2); Phytohormone action > abscisic acid > perception and signalling > perception modulator (SOAR) (1)
